A KEGG organism pathway
Organism: Paenibacillus naphthalenovorans (Prokaryotes > Bacteria > Bacilli > Paenibacillus)
Projected from a reference pathway through KEGG orthologs, so not all of it need apply to this organism.

## Reactions
O-Phospho-L-serine => N-[(2S)-2-Amino-2-carboxyethyl]-L-glutamate. O-Phospho-L-serine + L-Glutamate <=> N-[(2S)-2-Amino-2-carboxyethyl]-L-glutamate + Orthophosphate (R11705, EC 2.5.1.140). Catalysed by N-(2-amino-2-carboxyethyl)-L-glutamate synthase: IJ22_40220.
L-2,3-Diaminopropanoate + Citrate => 2-[(L-Alanin-3-ylcarbamoyl)methyl]-2-hydroxybutanedioate. ATP + L-2,3-Diaminopropanoate + Citrate <=> AMP + Diphosphate + 2-[(L-Alanin-3-ylcarbamoyl)methyl]-2-hydroxybutanedioate (R12308, EC 6.3.2.54). Catalysed by L-2,3-diaminopropanoate---citrate ligase: IJ22_24510.
2-[(2-Aminoethylcarbamoyl)methyl]-2-hydroxybutanedioate => 2-[(L-Alanin-3-ylcarbamoyl)methyl]-3-(2-aminoethylcarbamoyl)-2-hydroxypropanoate. ATP + 2-[(2-Aminoethylcarbamoyl)methyl]-2-hydroxybutanedioate + L-2,3-Diaminopropanoate <=> AMP + Diphosphate + 2-[(L-Alanin-3-ylcarbamoyl)methyl]-3-(2-aminoethylcarbamoyl)-2-hydroxypropanoate (R12311, EC 6.3.2.55). Catalysed by 2-[(L-alanin-3-ylcarbamoyl)methyl]-3-(2-aminoethylcarbamoyl)-2-hydroxypropanoate/diaminobutyryl-citryl-ethanolamine synthase: IJ22_24490.
Links L-Aspartate 4-semialdehyde and L-2,4-Diaminobutanoate. L-Glutamate + L-Aspartate 4-semialdehyde <=> 2-Oxoglutarate + L-2,4-Diaminobutanoate (R06977, EC 2.6.1.76). Catalysed by diaminobutyrate-2-oxoglutarate transaminase: IJ22_24520, IJ22_35890.

## Other genes on the map
IJ22_24480: IucA/IucC family protein [K23375; EC 6.3.2.56, 6.3.2.-]

Name of this pathway: Biosynthesis of various siderophores - Paenibacillus naphthalenovorans
KEGG pathway pnp00975
Class: Metabolism > Biosynthesis of other secondary metabolites
